Oxidative phosphorylation in Psychrobacter piscatorii

Class: Energy metabolism. Proteins placed by automatic annotation (unreviewed entries).

Member: cytochrome-c oxidase (EC 7.1.1.9). Genes: AS194_08300 (A0A0T6DRE3)
  4 Fe(II)-[cytochrome c] + O2 + 8 H(+)(in) = 4 Fe(III)-[cytochrome c] + 2 H2O + 4 H(+)(out) [RHEA:11436]
Other members. Genes: AS194_08285 (A0A0T6DR79)
